# Cellular respiration > oxidative phosphorylation > NADH dehydrogenase complex > non-core modules > component NduFS5

Organism: Miscanthus sinensis
Source: MapMan bin assignment (PLAZA 5.0)

Genes assigned to this bin (2):
- Misin07G268000
- Misin13G150900

Identifier: 2.4.1.4.4
Parent bin: Cellular respiration > oxidative phosphorylation > NADH dehydrogenase complex > non-core modules
